Organism: Ezakiella coagulans. Proteins placed by automatic annotation (unreviewed entries).

Sub-pathway: dUMP from dCTP (dUTP route)
Step 2 of 2: dUTP diphosphatase (EC 3.6.1.23). Genes: dut (C7381_10644, A0A2U1E2M7)
  dUTP + H2O = dUMP + diphosphate + H(+) [RHEA:10248]

Pathway: dUMP biosynthesis (pyrimidine metabolism) in Ezakiella coagulans.
